Pathway: Naphthalene degradation - Catellatospora sp. IY07-71
KEGG pathway cati00626
Organism: Catellatospora sp. IY07-71 (Prokaryotes > Bacteria > Actinomycetota > Catellatospora)
Genes are placed on KEGG's reference pathway by orthology. The organism may not use every step.
Class: Metabolism > Xenobiotics biodegradation and metabolism

Reactions:
1-Hydroxymethylnaphthalene => 1-Naphthaldehyde. 1-Hydroxymethylnaphthalene + NAD+ <=> 1-Naphthaldehyde + NADH + H+ (R06917, EC 1.1.1.1). Catalysed by S-(hydroxymethyl)glutathione dehydrogenase / alcohol dehydrogenase: CS0771_76000; alcohol dehydrogenase, propanol-preferring: CS0771_46150, CS0771_47820, CS0771_40650.
(2-Naphthyl)methanol => 2-Naphthaldehyde. (2-Naphthyl)methanol + NAD+ <=> 2-Naphthaldehyde + NADH + H+ (R06927, EC 1.1.1.1). Catalysed by S-(hydroxymethyl)glutathione dehydrogenase / alcohol dehydrogenase: CS0771_76000; alcohol dehydrogenase, propanol-preferring: CS0771_46150, CS0771_47820, CS0771_40650.
